Pyrimidine metabolism - Halorhodospira halophila
KEGG pathway hha00240
Organism: Halorhodospira halophila (Prokaryotes > Bacteria > other Gammaproteobacteria > Halorhodospira)
The steps and any description are KEGG's general ones. This genome's genes are matched to them by orthology.
Class: Metabolism > Nucleotide metabolism

## Pyrimidine ribonucleotide biosynthesis, UMP => UDP/UTP,CDP/CTP (module M00052, complete in this genome)
1) UMP <=> UDP. ATP + UMP <=> ADP + UDP (R00158, EC 2.7.4.22). Catalysed by uridylate kinase: Hhal_1464.
2) UDP <=> UTP. ATP + UDP <=> ADP + UTP (R00156, EC 2.7.4.6). Catalysed by nucleoside-diphosphate kinase: Hhal_1792.
3) UTP => CTP. ATP + UTP + Ammonia <=> ADP + Orthophosphate + CTP (R00571, EC 6.3.4.2). Catalysed by CTP synthase: Hhal_1439. Alternatively: ATP + UTP + L-Glutamine + H2O <=> ADP + Orthophosphate + CTP + L-Glutamate (R00573, EC 6.3.4.2). Catalysed by CTP synthase: Hhal_1439.
4) CTP <=> CDP. ATP + CDP <=> ADP + CTP (R00570, EC 2.7.4.6). Catalysed by nucleoside-diphosphate kinase: Hhal_1792.

## De novo pyrimidine biosynthesis, glutamine (+ PRPP) => UMP (module M00051, partly present)
1) L-Glutamine => Carbamoyl phosphate. 2 ATP + L-Glutamine + HCO3- + H2O <=> 2 ADP + Orthophosphate + L-Glutamate + Carbamoyl phosphate (R00575, EC 6.3.5.5). Catalysed by carbamoyl-phosphate synthase large subunit: Hhal_1775; carbamoyl-phosphate synthase small subunit: Hhal_1776.
2) Carbamoyl phosphate => N-Carbamoyl-L-aspartate. Carbamoyl phosphate + L-Aspartate <=> Orthophosphate + N-Carbamoyl-L-aspartate (R01397, EC 2.1.3.2). Catalysed by aspartate carbamoyltransferase catalytic subunit: Hhal_0941.
3) N-Carbamoyl-L-aspartate <=> (S)-Dihydroorotate. (S)-Dihydroorotate + H2O <=> N-Carbamoyl-L-aspartate (R01993, EC 3.5.2.3). Catalysed by dihydroorotase: Hhal_0730, Hhal_0942.
4) (S)-Dihydroorotate <=> Orotate. (S)-Dihydroorotate + Quinone <=> Orotate + Hydroquinone (R01868, EC 1.3.5.2). Catalysed by dihydroorotate dehydrogenase: Hhal_0211.
5) Orotate + 5-Phospho-alpha-D-ribose 1-diphosphate <=> Orotidine 5'-phosphate. Orotidine 5'-phosphate + Diphosphate <=> Orotate + 5-Phospho-alpha-D-ribose 1-diphosphate (R01870, EC 2.4.2.10). Catalysed by orotate phosphoribosyltransferase: Hhal_2292.
6) Orotidine 5'-phosphate => UMP. Orotidine 5'-phosphate <=> UMP + CO2 (R00965, EC 4.1.1.23). Catalysed by orotidine-5'-phosphate decarboxylase: Hhal_0559.

## Pyrimidine deoxyribonucleotide biosynthesis, UDP => dTTP (module M00938, partly present)
1) UDP => dUDP. dUDP + Thioredoxin disulfide + H2O <=> Thioredoxin + UDP (R02018, EC 1.17.4.1). Catalysed by ribonucleoside-diphosphate reductase alpha chain: Hhal_0459.
2) dUDP <=> dUTP. ATP + dUDP <=> ADP + dUTP (R02331, EC 2.7.4.6). Catalysed by nucleoside-diphosphate kinase: Hhal_1792.
3) dUTP => dUMP. dUTP + H2O <=> dUMP + Diphosphate (R02100, EC 3.6.1.23). Catalysed by dUTP diphosphatase: Hhal_2298.
4) dUMP => dTMP. dUMP + 5,10-Methylenetetrahydrofolate <=> Dihydrofolate + dTMP (R02101, EC 2.1.1.45). Catalysed by thymidylate synthase: Hhal_2047.
5) dTMP => dTDP. ATP + dTMP <=> ADP + dTDP (R02094, EC 2.7.4.9). Catalysed by dTMP kinase: Hhal_0006.
6) dTDP <=> dTTP. ATP + dTDP <=> ADP + dTTP (R02093, EC 2.7.4.6). Catalysed by nucleoside-diphosphate kinase: Hhal_1792.

## Deoxyribonucleotide biosynthesis, ADP/GDP/CDP/UDP => dATP/dGTP/dCTP/dUTP (module M00053, partly present)
1) ADP => dADP. dADP + Thioredoxin disulfide + H2O <=> Thioredoxin + ADP (R02017, EC 1.17.4.1). Catalysed by ribonucleoside-diphosphate reductase alpha chain: Hhal_0459.
2) dADP => dATP. ATP + dADP <=> ADP + dATP (R01137, EC 2.7.4.6). Catalysed by nucleoside-diphosphate kinase: Hhal_1792.
3) New starting compound: GDP => dGDP. dGDP + Thioredoxin disulfide + H2O <=> GDP + Thioredoxin (R02019, EC 1.17.4.1). Catalysed by ribonucleoside-diphosphate reductase alpha chain: Hhal_0459.
4) dGDP => dGTP. ATP + dGDP <=> ADP + dGTP (R01857, EC 2.7.4.6). Catalysed by nucleoside-diphosphate kinase: Hhal_1792.
5) New starting compound: CDP => dCDP. dCDP + Thioredoxin disulfide + H2O <=> Thioredoxin + CDP (R02024, EC 1.17.4.1). Catalysed by ribonucleoside-diphosphate reductase alpha chain: Hhal_0459.
6) dCDP <=> dCTP. ATP + dCDP <=> ADP + dCTP (R02326, EC 2.7.4.6). Catalysed by nucleoside-diphosphate kinase: Hhal_1792.
7) New starting compound: UDP => dUDP. Reaction R02018 (Hhal_0459), as in step 1 of module M00938.
8) dUDP <=> dUTP. Reaction R02331 (Hhal_1792), as in step 2 of module M00938.

## Further reactions
  Uracil => UMP. UMP + Diphosphate <=> Uracil + 5-Phospho-alpha-D-ribose 1-diphosphate (R00966, EC 2.4.2.9). Catalysed by pyrimidine operon attenuation protein / uracil phosphoribosyltransferase: Hhal_0940.
  UMP => Uridine. UMP + H2O <=> Uridine + Orthophosphate (R00963, EC 3.1.3.5). Catalysed by 5'/3'-nucleotidase: Hhal_1431.
  dUMP => dUDP. ATP + dUMP <=> ADP + dUDP (R02098, EC 2.7.4.9). Catalysed by dTMP kinase: Hhal_0006.
  dUMP => Deoxyuridine. dUMP + H2O <=> Deoxyuridine + Orthophosphate (R02102, EC 3.1.3.5). Catalysed by 5'/3'-nucleotidase: Hhal_1431.
  dTMP => Thymidine. dTMP + H2O <=> Thymidine + Orthophosphate (R01569, EC 3.1.3.5). Catalysed by 5'/3'-nucleotidase: Hhal_1431.
  dTTP => dTMP. dTTP + H2O <=> dTMP + Diphosphate (R11323, EC 3.6.1.9, 3.6.1.-). Catalysed by nucleoside triphosphate diphosphatase: Hhal_0129; nucleoside triphosphate pyrophosphatase: Hhal_2138.
  UTP => UMP. UTP + H2O <=> UMP + Diphosphate (R00662, EC 3.6.1.9, 3.6.1.-). Catalysed by nucleoside triphosphate diphosphatase: Hhal_0129; nucleoside triphosphate pyrophosphatase: Hhal_2138.
  CTP => CMP. CTP + H2O <=> CMP + Diphosphate (R00515, EC 3.6.1.9, 3.6.1.-). Catalysed by nucleoside triphosphate diphosphatase: Hhal_0129; nucleoside triphosphate pyrophosphatase: Hhal_2138.
  CMP => Cytidine. CMP + H2O <=> Cytidine + Orthophosphate (R00511, EC 3.1.3.5). Catalysed by 5'/3'-nucleotidase: Hhal_1431.
  CMP <=> CDP. ATP + CMP <=> ADP + CDP (R00512, EC 2.7.4.25). Catalysed by CMP/dCMP kinase: Hhal_0564.
  dCMP => Deoxycytidine. dCMP + H2O <=> Deoxycytidine + Orthophosphate (R01664, EC 3.1.3.5). Catalysed by 5'/3'-nucleotidase: Hhal_1431.
  dCMP <=> dCDP. ATP + dCMP <=> ADP + dCDP (R01665, EC 2.7.4.25). Catalysed by CMP/dCMP kinase: Hhal_0564.
  2'-Deoxy-5-hydroxymethylcytidine-5'-diphosphate => 2'-Deoxy-5-hydroxymethylcytidine-5'-triphosphate. 2'-Deoxy-5-hydroxymethylcytidine-5'-diphosphate + ATP <=> 2'-Deoxy-5-hydroxymethylcytidine-5'-triphosphate + ADP (R00139, EC 2.7.4.6). Catalysed by nucleoside-diphosphate kinase: Hhal_1792.
  dCTP => dUTP. dCTP + H2O <=> dUTP + Ammonia (R02325, EC 3.5.4.13). Catalysed by dCTP deaminase: Hhal_0713.
  P1,P4-Bis(5'-uridyl) tetraphosphate => UTP. P1,P4-Bis(5'-uridyl) tetraphosphate + H2O <=> UTP + UMP (R00969, EC 3.6.1.17). Catalysed by bis(5'-nucleosidyl)-tetraphosphatase: Hhal_1059.
  3'-UMP => Uridine. 3'-UMP + H2O <=> Uridine + Orthophosphate (R01877, EC 3.1.3.6). Catalysed by 5'/3'-nucleotidase: Hhal_1431.
  3'-CMP => Cytidine. 3'-CMP + H2O <=> Cytidine + Orthophosphate (R02370, EC 3.1.3.6). Catalysed by 5'/3'-nucleotidase: Hhal_1431.

## Modules complete in this genome
  Pyrimidine ribonucleotide biosynthesis, UMP => UDP/UTP,CDP/CTP (M00052)
